7,8-dihydroneopterin triphosphate biosynthesis in Propionispira arboris

Class: Cofactor biosynthesis. Proteins placed by automatic annotation (unreviewed entries).

Sub-pathway: 7,8-dihydroneopterin triphosphate from GTP
Step 1 of 1: GTP cyclohydrolase I (EC 3.5.4.16). Genes: folE2 (SAMN05660742_103197, A0A1H6W2F7)
  GTP + H2O = 7,8-dihydroneopterin 3'-triphosphate + formate + H(+) [RHEA:17473]
